S-adenosyl-L-methionine biosynthesis in Micromonospora chokoriensis

Class: Amino-acid biosynthesis. Proteins placed by automatic annotation (unreviewed entries).

Sub-pathway: S-adenosyl-L-methionine from L-methionine
Step 1 of 1: methionine adenosyltransferase (EC 2.5.1.6). Genes: metK (GA0070612_5257, A0A1C4YU81)
  L-methionine + ATP + H2O = S-adenosyl-L-methionine + phosphate + diphosphate [RHEA:21080]
